Organism: Trinickia dinghuensis. Proteins placed by automatic annotation (unreviewed entries).

Member: alpha,alpha-trehalose-phosphate synthase (UDP-forming) (EC 2.4.1.15). Genes: otsA (DWV00_27395, A0A3D8JTB2), otsA (DWV00_23465, A0A3D8JUY4), otsA (DWV00_09400, A0A3D8K338)
  D-glucose 6-phosphate + UDP-alpha-D-glucose = alpha,alpha-trehalose 6-phosphate + UDP + H(+) [RHEA:18889]
Member: trehalose-phosphatase (EC 3.1.3.12). Genes: otsB (DWV00_27400, A0A3D8JS89)
  alpha,alpha-trehalose 6-phosphate + H2O = alpha,alpha-trehalose + phosphate [RHEA:23420]
Other members. Genes: treZ (DWV00_30430, A0A3D8JQM9)

Pathway: trehalose biosynthesis (glycan biosynthesis) in Trinickia dinghuensis.
